Pathway: alpha-Linolenic acid metabolism - Remersonia thermophila
KEGG pathway rthe00592
Organism: Remersonia thermophila (Eukaryotes > Fungi > Ascomycetes > Sordariomycetes)
Derived from the reference map by orthology, which does not show that the pathway is active here.
Class: Metabolism > Lipid metabolism

[Reactions]
3-Oxo-OPC8-CoA => OPC6-CoA. OPC6-CoA + Acetyl-CoA <=> CoA + 3-Oxo-OPC8-CoA (R07891, EC 2.3.1.16). Catalysed by acetyl-CoA acyltransferase 1: VTJ83DRAFT_5234 (98126456), VTJ83DRAFT_5325 (98126557), VTJ83DRAFT_5436 (98126680).
3-Oxo-OPC6-CoA => OPC4-CoA. OPC4-CoA + Acetyl-CoA <=> CoA + 3-Oxo-OPC6-CoA (R07895, EC 2.3.1.16). Catalysed by acetyl-CoA acyltransferase 1: VTJ83DRAFT_5234, VTJ83DRAFT_5325, VTJ83DRAFT_5436.
3-Oxo-OPC4-CoA => (+)-7-Isojasmonic acid CoA. (+)-7-Isojasmonic acid CoA + Acetyl-CoA <=> CoA + 3-Oxo-OPC4-CoA (R07899, EC 2.3.1.16). Catalysed by acetyl-CoA acyltransferase 1: VTJ83DRAFT_5234, VTJ83DRAFT_5325, VTJ83DRAFT_5436.
Phosphatidylcholine => (9Z,12Z,15Z)-Octadecatrienoic acid. Phosphatidylcholine + H2O <=> 1-Acyl-sn-glycero-3-phosphocholine + (9Z,12Z,15Z)-Octadecatrienoic acid (R07859, EC 3.1.1.4). Catalysed by TAG lipase / steryl ester hydrolase / phospholipase A2 / LPA acyltransferase: VTJ83DRAFT_3074 (98124059); cytosolic phospholipase A2: VTJ83DRAFT_4889 (98126071).
